MapMan bin: Protein homeostasis > ubiquitin-proteasome system > membrane-associated protein degradation > CDC48-NPL4-UFD1 chaperone complex
Species: Carpinus fangiana
Database: MapMan bin assignment (PLAZA 5.0)
Identifier: 19.2.4.1
Parent bin: Protein homeostasis > ubiquitin-proteasome system > membrane-associated protein degradation
Child terms with annotated genes: Protein homeostasis > ubiquitin-proteasome system > membrane-associated protein degradation > CDC48-NPL4-UFD1 chaperone complex > platform ATPase component CDC48 (5); Protein homeostasis > ubiquitin-proteasome system > membrane-associated protein degradation > CDC48-NPL4-UFD1 chaperone complex > component UFD1 (2); Protein homeostasis > ubiquitin-proteasome system > membrane-associated protein degradation > CDC48-NPL4-UFD1 chaperone complex > component NPL4 (1)

Protein homeostasis > ubiquitin-proteasome system > membrane-associated protein degradation > CDC48-NPL4-UFD1 chaperone complex > platform ATPase component CDC48 (5):
Cfa008871, Cfa017590, Cfa010348, Cfa023837, Cfa026503

Protein homeostasis > ubiquitin-proteasome system > membrane-associated protein degradation > CDC48-NPL4-UFD1 chaperone complex > component UFD1 (2):
- Cfa022246
- Cfa020148

Protein homeostasis > ubiquitin-proteasome system > membrane-associated protein degradation > CDC48-NPL4-UFD1 chaperone complex > component NPL4 (1):
Cfa006054
